Organism: Saccharomyces cerevisiae

Inferred computationally, by protein orthology, from the curated human pathway; names of forms and residue numbers follow that pathway's proteins.

Steps in order:

Reaction 1: phytanoyl-CoA + 2-oxoglutarate + O2 => 2-hydroxyphytanoyl-CoA + succinate + CO2
Equation: 2OG + O2 + Phytanoyl-CoA → CO2 + SUCCA + 3S2HPhy-CoA
Compartment: peroxisomal matrix
Enzyme or catalyst: PHYH:Fe++, phytanoyl-CoA dioxygenase activity (EC 1.14.11.18)
Where:
  2OG = 2-oxoglutarate(2-)
  SUCCA = succinate(2-)
  3S2HPhy-CoA = 2-hydroxyphytanoyl-CoA(4-)
  PHYH:Fe++ = complex of Fe2+, PHYH (YJR154W)
PMID: 11555634, 16186124
Follows, from another pathway: isocitrate + NADP+ => 2-oxoglutarate + CO2 + NADPH + H+
Next: step 2

Reaction 2: 2-hydroxyphytanoyl-CoA => pristanal + formyl-CoA
Equation: 3S2HPhy-CoA → FOR-CoA + Pristanal
Compartment: peroxisomal matrix
Enzyme or catalyst: HACL1 tetramer, carbon-carbon lyase activity (EC 4.1)
Where:
  FOR-CoA = formyl-CoA(4-)
  HACL1 tetramer = complex of 4 HACL1 holoenzyme monomer
  HACL1 holoenzyme monomer = complex of HACL1 (PXP1), Mg2+, TPP
  TPP = thiamine(1+) diphosphate(3-)
PMID: 10468558, 9166898
Next: step 3

Reaction 3: ALDH3A2-2 oxidizes pristanal to pristanate
Equation: H2O + NAD + Pristanal → NADH + 2 H+ + pristanate
Compartment: peroxisomal matrix
Enzyme or catalyst: ALDH3A2-2 dimer [peroxisomal membrane], aldehyde dehydrogenase (NAD+) activity (EC 1.2.1.3)
Where:
  ALDH3A2-2 dimer = complex of 2 ALDH3A2-2 (HFD1)
PMID: 19965611, 11306053, 17510064, 11341778, 9133646

Participating genes (3): HFD1, PXP1, YJR154W

Name of the pathway: Alpha-oxidation of phytanate
Reactome R-SCE-389599; GO: fatty acid alpha-oxidation (GO:0001561)

Part of: Peroxisomal lipid metabolism

PMID: 12633678, 4177872